Organism: Natronosporangium hydrolyticum. Proteins placed by automatic annotation (unreviewed entries).

Member: preQ1 synthase (EC 1.7.1.13). Genes: queF (JQS43_21630, A0A895Y8N7)
  7-aminomethyl-7-carbaguanine + 2 NADP(+) = 7-cyano-7-carbaguanine + 2 NADPH + 3 H(+) [RHEA:13409]

Pathway: tRNA-queuosine biosynthesis (trna modification) in Natronosporangium hydrolyticum.
